EMBL GEMs Marinobacter mobilis CGMCC 1 7059: Glycine, serine, alanine, and threonine metabolism
Organism: Marinobacter mobilis CGMCC 1 7059
3 reactions and 2 genes.
The model file names no subsystems; reactions are grouped by the subsystem or pathway that their identifiers have in BiGG, VMH, KEGG or MetaCyc, so a group may be only a fragment of its pathway.

1. HSDx, EC 1.1.1.3
   L-Homoserine + Nicotinamide adenine dinucleotide <-> L-Aspartate 4-semialdehyde + H+ + Nicotinamide adenine dinucleotide - reduced  (cytosol)
   Genes: WP_091814659.1

2. L-allo-Threonine Aldolase (THRA2i), EC 4.1.2.5
   L-Allo-threonine -> Acetaldehyde + Glycine  (cytosol)
   Genes: WP_091815544.1

3. Threonine aldolase (THRAi), EC 4.1.2.5
   L-Threonine -> Acetaldehyde + Glycine  (cytosol)
   Genes: WP_091815544.1

Genes: WP_091814659.1, WP_091815544.1